Carbohydrate-active enzymes of one genome, by CAZy family (locus or protein name [GenBank protein]).
Glycoside Hydrolases (GH) in 59 proteins; GlycosylTransferases (GT) in 43 proteins; Carbohydrate Esterases (CE) in 5 proteins; Carbohydrate-Binding Modules (CBM) in 13 proteins

GH1
  P5M00_14225 (AscB) [XKL49351.1]
  P5M00_00245 (fragment) [XKL50742.1]
  P5M00_15515 [XKL49592.1]
  P5M00_17560 (BglA) [XKL49966.1]
  P5M00_16810 [XKL49829.1]
  P5M00_06475 [XKL51875.1]
GH2
  P5M00_04740 [XKL51564.1]
GH3
  P5M00_14185 (BglX) [XKL49343.1]
  P5M00_11885 [XKL48912.1]
  P5M00_12505 (NagZ) [XKL52748.1]
GH4
  P5M00_00110 [XKL50715.1]
  P5M00_15725 [XKL49634.1]
  P5M00_12105 [XKL48953.1]
GH8
  P5M00_20365 (BcsZ) [XKL52801.1]
  P5M00_20405 [XKL50486.1]
GH13
  P5M00_02385 (TreC) [XKL51130.1]
  P5M00_10385 [XKL52598.1]
  P5M00_09150 [XKL52366.1]
  P5M00_07710 (AmyA) [XKL52713.1]
  P5M00_09920 (TreY) [XKL52514.1]
  P5M00_00825 [XKL50849.1]
GH18+CBM5+CBM5
  P5M00_13805 [XKL49271.1]
GH19
  P5M00_07195 [XKL52010.1]
GH19+CBM73
  P5M00_13795 [XKL49269.1]
GH20
  P5M00_02405 [XKL51133.1]
GH23
  P5M00_08315 (EmtA) [XKL52213.1]
  P5M00_17795 (MltC) [XKL50010.1]
  P5M00_15870 (MltF) [XKL49663.1]
  P5M00_13800 (IagB) [XKL49270.1]
  P5M00_03020 (SltY) [XKL51243.1]
GH23+CBM50+CBM50
  P5M00_03995 (MltD) [XKL51421.1]
GH24
  P5M00_18360 [XKL50114.1]
  P5M00_16295 [XKL49734.1]
GH31
  P5M00_00460 (YicI) [XKL50778.1]
  P5M00_06500 [XKL51880.1]
GH32
  P5M00_09815 [XKL52494.1]
GH36
  P5M00_21180 [XKL50619.1]
  P5M00_18725 [XKL50180.1]
GH37
  P5M00_20295 [XKL50468.1]
  P5M00_08335 [XKL52217.1]
GH38
  P5M00_06015 (MngB) [XKL51791.1]
GH43
  P5M00_03520 [XKL51338.1]
GH43+CBM91
  P5M00_02480 [XKL51146.1]
GH65
  P5M00_09185 [XKL52373.1]
GH73
  P5M00_00830 [XKL50850.1]
  P5M00_12635 (FlgJ) [XKL49056.1]
GH77
  P5M00_19975 (MalQ) [XKL50411.1]
GH102
  P5M00_17245 (MltA) [XKL49912.1]
GH103
  P5M00_16730 (MltB) [XKL49814.1]
GH105
  P5M00_07890 [XKL52714.1]
GH186
  P5M00_12800 (MdoG) [XKL49089.1]
  P5M00_10320 [XKL52586.1]
GHnc
  P5M00_22370 [XKL52908.1]
  P5M00_00140 [XKL50721.1]
GT2
  P5M00_00655 [XKL50816.1]
  P5M00_13865 (WcaE) [XKL49282.1]
  P5M00_20115 [XKL50437.1]
  P5M00_00570 [XKL50799.1]
  P5M00_20375 (BcsA) [XKL50482.1]
  P5M00_13885 (WcaA) [XKL49286.1]
  P5M00_06845 [XKL51944.1]
  P5M00_12795 (MdoH) [XKL49088.1]
  P5M00_02570 [XKL51162.1]
  P5M00_20190 (ArnC) [XKL52796.1]
  P5M00_00580 [XKL50801.1]
  P5M00_00610 [XKL50807.1]
GT4
  P5M00_00650 [XKL50815.1]
  P5M00_00585 [XKL50802.1]
  P5M00_06875 [XKL51950.1]
  P5M00_06855 [XKL51946.1]
  P5M00_00590 [XKL50803.1]
GT5
  P5M00_20015 (GlgA) [XKL52793.1]
GT9
  P5M00_00625 (RfaF) [XKL50810.1]
  P5M00_00595 (RfaQ) [XKL50804.1]
  P5M00_00620 (RfaC) [XKL50809.1]
GT19
  P5M00_03840 (LpxB) [XKL51398.1]
GT25
  P5M00_11030 [XKL48752.1]
GT26
  P5M00_20695 (WecG) [XKL50530.1]
GT28
  P5M00_03420 (MurG) [XKL51318.1]
GT30
  P5M00_00575 (WaaA) [XKL50800.1]
GT35
  P5M00_19980 (MalP) [XKL50412.1]
  P5M00_20010 (GlgP) [XKL50418.1]
GT44
  P5M00_22180 (fragment) [XKL52962.1]
GT51
  P5M00_19880 (MrcA) [XKL50392.1]
  P5M00_19045 (MtgA) [XKL50239.1]
  P5M00_15710 (PbpC) [XKL49631.1]
  P5M00_03685 (MrcB) [XKL51367.1]
GT56
  P5M00_20705 [XKL50532.1]
GT83
  P5M00_20175 (ArnT) [XKL50448.1]
GT85
  P5M00_09420 [XKL52418.1]
GT119
  P5M00_05660 (MrdB) [XKL51734.1]
  P5M00_03415 (FtsW) [XKL51317.1]
GT120
  P5M00_20700 (WzyE) [XKL50531.1]
GT121
  P5M00_00605 [XKL50806.1]
GT122
  P5M00_06850 [XKL51945.1]
GT130
  P5M00_15015 (fragment) [XKL49506.1]
GTnc
  P5M00_13875 (WcaC) [XKL49284.1]
CE4
  P5M00_13145 (PuuE) [XKL52752.1]
CE8
  P5M00_06190 [XKL51818.1]
CE9
  P5M00_05810 (NagA) [XKL51755.1]
CE11
  P5M00_03450 (LpxC) [XKL51324.1]
CEnc
  P5M00_12100 (ChbG) [XKL48952.1]
CBM34+GH13
  P5M00_04425 (MalZ) [XKL51503.1]
CBM48+GH13
  P5M00_20025 (GlgX) [XKL50420.1]
  P5M00_09925 (GlgX) [XKL52515.1]
  P5M00_09915 (TreZ) [XKL52513.1]
CBM50
  P5M00_17490 (ActS) [XKL49953.1]
  P5M00_18025 (LysM) [XKL50053.1]
  P5M00_17005 (NlpD) [XKL49866.1]
  P5M00_07980 (MepM) [XKL52151.1]
CBMnc+GH13
  P5M00_20030 (GlgB) [XKL50421.1]

Together, these records describe Enterobacter asburiae 1-6_W4-1_h.